Pathway: Fructose and mannose metabolism - Kozakia baliensis
KEGG pathway kba00051
Organism: Kozakia baliensis (Prokaryotes > Bacteria > Alphaproteobacteria > Kozakia)
The steps and any description are KEGG's general ones. This genome's genes are matched to them by orthology.
Only part of this genome's gene assignments is listed here.
Class: Metabolism > Carbohydrate metabolism

GDP-Man biosynthesis, Fru-6P => GDP-Man (module M01000, complete in this genome)
1) D-Fructose 6-phosphate <=> D-Mannose 6-phosphate. D-Mannose 6-phosphate <=> D-Fructose 6-phosphate (R00772, EC 5.3.1.8). Catalysed by mannose-1-phosphate guanylyltransferase / mannose-6-phosphate isomerase: cpsB (A0U89_04185).
2) D-Mannose 6-phosphate <=> D-Mannose 1-phosphate (R01818, EC 5.4.2.8). Catalysed by phosphomannomutase: A0U89_07675, A0U89_08715.
3) D-Mannose 1-phosphate => GDP-mannose. GTP + D-Mannose 1-phosphate <=> Diphosphate + GDP-mannose (R00885, EC 2.7.7.13). Catalysed by mannose-1-phosphate guanylyltransferase / mannose-6-phosphate isomerase: cpsB.

GDP-D-Rha biosynthesis, GDP-Man => GDP-D-Rha (module M01018, complete in this genome)
1) GDP-mannose => GDP-4-dehydro-6-deoxy-D-mannose. GDP-mannose <=> GDP-4-dehydro-6-deoxy-D-mannose + H2O (R00888, EC 4.2.1.47). Catalysed by GDPmannose 4,6-dehydratase: A0U89_02315.
2) GDP-4-dehydro-6-deoxy-D-mannose <=> GDP-6-deoxy-D-mannose. GDP-6-deoxy-D-mannose + NAD+ <=> GDP-4-dehydro-6-deoxy-D-mannose + NADH + H+ (R03397, EC 1.1.1.281). Catalysed by GDP-4-dehydro-6-deoxy-D-mannose reductase: A0U89_02310. Alternatively: GDP-6-deoxy-D-mannose + NADP+ <=> GDP-4-dehydro-6-deoxy-D-mannose + NADPH + H+ (R03399, EC 1.1.1.281). Catalysed by GDP-4-dehydro-6-deoxy-D-mannose reductase: A0U89_02310.

Further reactions
D-Fructose => D-Fructose 6-phosphate. ATP + D-Fructose <=> ADP + D-Fructose 6-phosphate (R00760, EC 2.7.1.4). Catalysed by fructokinase: A0U89_04630.
D-Fructose 1,6-bisphosphate => D-Fructose 6-phosphate. D-Fructose 1,6-bisphosphate + H2O <=> D-Fructose 6-phosphate + Orthophosphate (R00762, EC 3.1.3.11). Catalysed by fructose-1,6-bisphosphatase II / sedoheptulose-1,7-bisphosphatase: glpX (A0U89_00685).
D-Fructose 1,6-bisphosphate <=> D-Glyceraldehyde 3-phosphate. D-Fructose 1,6-bisphosphate <=> Glycerone phosphate + D-Glyceraldehyde 3-phosphate (R01068, EC 4.1.2.13). Catalysed by fructose-bisphosphate aldolase, class I: A0U89_04650; fructose-bisphosphate aldolase, class II: A0U89_13050.
D-Glyceraldehyde 3-phosphate <=> Glycerone phosphate (R01015, EC 5.3.1.1). Catalysed by triosephosphate isomerase (TIM): A0U89_06630.
D-Fructose 1-phosphate <=> Glycerone phosphate + D-Glyceraldehyde (R02568, EC 4.1.2.13). Catalysed by fructose-bisphosphate aldolase, class I: A0U89_04650; fructose-bisphosphate aldolase, class II: A0U89_13050.
Fructan => D-Fructose. Fructan(n+1) + H2O <=> D-Fructose + Fructan(n) (R00879, EC 3.2.1.80). Catalysed by fructan beta-fructosidase: A0U89_00090.
L-Sorbose => D-Sorbitol. D-Sorbitol + FAD <=> FADH2 + L-Sorbose (R02925, EC 1.1.99.21). Catalysed by D-sorbitol/glycerol dehydrogenase (acceptor) large subunit: A0U89_12035; D-sorbitol/glycerol dehydrogenase (acceptor) small subunit: A0U89_12030.
D-Sorbitol <=> D-Fructose. D-Sorbitol + NAD+ <=> D-Fructose + NADH + H+ (R00875, EC 1.1.1.-). Catalysed by galactitol 2-dehydrogenase / sorbitol dehydrogenase: A0U89_06425.
L-Sorbose => D-Sorbitol. D-Sorbitol + NADP+ <=> L-Sorbose + NADPH + H+ (R07346, EC 1.1.1.289). Catalysed by sorbose reductase: A0U89_13385.
D-Mannitol 1-phosphate <=> Mannitol. D-Mannitol 1-phosphate + H2O <=> Mannitol + Orthophosphate (R02167, EC 3.1.3.22). Catalysed by mannitol-1-/sugar-/sorbitol-6-phosphatase: A0U89_00345.

Modules complete in this genome
GDP-Man biosynthesis, Fru-6P => GDP-Man (M01000)
GDP-D-Rha biosynthesis, GDP-Man => GDP-D-Rha (M01018)
